MapMan bin: Protein modification > lipidation > glycophosphatidylinositol (GPI) anchor addition > GPI pre-assembly > phosphodiesterase (PIG-O)
Species: Daucus carota
Database: MapMan bin assignment (PLAZA 5.0)
Identifier: 18.3.4.1.8
Parent bin: Protein modification > lipidation > glycophosphatidylinositol (GPI) anchor addition > GPI pre-assembly

Genes assigned to this bin (1):
- DCAR_009035
